Salicylic acid signaling

Organism: Cicer arietinum
Source: Plant Reactome R-CAR-6788019

Inferred computationally, by protein orthology, from the curated rice pathway; names of forms and residue numbers follow that pathway's proteins.

Parent pathway: Hormone signaling, transport, and metabolism

Steps (the source gives no order):

Reaction 1: Transcription of JAZ8 like
Outputs: JAZ8 like
Takes place in: nucleoplasm
Where:
  JAZ8 like = any of Homologues of JAZ (Os03g0180800), Homologues of JAZ1 like (LOC_Os03g28940)
  Homologues of JAZ (Os03g0180800) = any of Ca_15127, Ca_16804, Ca_10431
  Homologues of JAZ1 like (LOC_Os03g28940) = any of Ca_19302, Ca_16157, Ca_03133

Reaction 2: Transcription of OSNAC4
Outputs: Homologues of OsNAC4 (Os01g0816100)
Takes place in: nucleoplasm
Positive regulators: Phosphorylated WRKY 45
Where:
  Homologues of OsNAC4 (Os01g0816100) = any of Ca_12660, Ca_16946, Ca_04233

Reaction 3: Transcription of WRKY 13
Outputs: Ca_04423
Takes place in: nucleoplasm

Reaction 4: Cu2+ Salicylic acid activate NPR3/NPR4
Reaction: NPR3 like/NPR4 like + Cu2+ + ST → activated NPR3/NPR4
Takes place in: cytosol
Where:
  NPR3 like/NPR4 like = any of Ca_15230, Homologues of OsNH3/OsNH2/NPR3/NPR4 Like (OS03G0667100)
  Homologues of OsNH3/OsNH2/NPR3/NPR4 Like (OS03G0667100) = any of Ca_07967, Ca_20858
  ST = salicylate
  activated NPR3/NPR4 = complex of Cu2+, ST, NPR3 like/NPR4 like

Reaction 5: SA binds and activates OsMPK6
Reaction: ST + Ca_06390 → activated MPK6
Takes place in: cytosol
Where:
  activated MPK6 = complex of ST, Ca_06390

Reaction 6: Homologous recombiantion DNA repair (RAD51)
Reaction: Ca_03110 + DNA breakage → Homologous recombination/ DNA repair
Takes place in: nucleoplasm
Positive regulators: salicylate

Genes (15): Ca_03110, Ca_03133, Ca_04233, Ca_04423, Ca_06390, Ca_07967, Ca_10431, Ca_12660, Ca_15127, Ca_15230, Ca_16157, Ca_16804, Ca_16946, Ca_19302, Ca_20858